Lipopolysaccharide biosynthesis in Bacteroides thetaiotaomicron ERR1022413
Subsystem of AGORA2 Bacteroides thetaiotaomicron ERR1022413, a genome-scale metabolic model of Bacteroides thetaiotaomicron ERR1022413, version 2.01. It holds 30 reactions and 12 genes.

1. 3-deoxy-D-manno-octulosonic-acid 8-phosphate synthease, reversible (KDOPSr), EC 2.5.1.55
   D-Arabinose 5-phosphate + Water + Phosphoenolpyruvate ⇌ 3-Deoxy-D-manno-octulosonate 8-phosphate + hydrogenphosphate  (cytosol)
   Genes: ERR1022413.contigs.RAST.CDS.2242

2. 3-deoxy-manno-octulosonate-8-phosphatase (KDOPP), EC 3.1.3.45
   Water + 3-Deoxy-D-manno-octulosonate 8-phosphate → 3-Deoxy-D-manno-2-octulosonate + hydrogenphosphate  (cytosol)
   Genes: ERR1022413.contigs.RAST.CDS.1486 or ERR1022413.contigs.RAST.CDS.497

3. 3-deoxy-manno-octulosonate cytidylyltransferase (KDOCT2), EC 2.7.7.38
   CTP + 3-Deoxy-D-manno-2-octulosonate → CMP-3-deoxy-D-manno-octulosonate + Diphosphate  (cytosol)
   Genes: ERR1022413.contigs.RAST.CDS.4013

4. 3-deoxy-D-manno-octulosonic acid transferase (CDOSKT), EC 2.4.99.13
   CMP-3-deoxy-D-manno-octulosonate + KDO-lipid IV(A) ⇌ CMP + proton + KDO(2)-lipid IV(A)  (cytosol)

5. Endotoxin Synthesis (lauroyl transferase) (EDTXS1), EC 2.3.1.-
   Dodecanoyl-ACP (n-C12:0ACP) + KDO(2)-lipid IV(A) → acyl carrier protein + KDO(2)-lipid IV(A) with laurate  (cytosol)
   Genes: ERR1022413.contigs.RAST.CDS.2739

6. Endotoxin Synthesis (myristoyl transferase) (EDTXS2), EC 2.3.1.-
   KDO(2)-lipid IV(A) with laurate + Myristoyl-ACP (n-C14:0ACP) → acyl carrier protein + KDO(2)-lipid (A)  (cytosol)

7. heptosyltransferase I (LPS core synthesis) (HEPT1), EC 2.4.1.-
   ADP-L-glycero-D-manno-heptose + KDO(2)-lipid (A) → ADP + proton + heptosyl-kdo2-lipidA  (cytosol)

8. heptosyltransferase II (LPS core synthesis) (HEPT2), EC 2.4.1.-
   ADP-L-glycero-D-manno-heptose + heptosyl-kdo2-lipidA → ADP + proton + heptosyl-heptosyl-kdo2-lipidA  (cytosol)

9. LPS heptose kinase I (LPS core synthesis) (HEPK1), EC 2.7.1.166
   ATP + heptosyl-heptosyl-kdo2-lipidA → ADP + proton + phospho-heptosyl-heptosyl-kdo2-lipidA  (cytosol)

10. heptosyltransferase III (LPS core synthesis) (HEPT3), EC 2.4.1.-
   ADP-L-glycero-D-manno-heptose + phospho-heptosyl-heptosyl-kdo2-lipidA → ADP + proton + heptosyl-phospho-heptosyl-heptosyl-kdo2-lipidA  (cytosol)

11. LPS heptose kinase II (LPS core synthesis) (HEPK2), EC 2.7.1.167
   ATP + heptosyl-phospho-heptosyl-heptosyl-kdo2-lipidA → ADP + proton + phospho-heptosyl-phospho-heptosyl-heptosyl-kdo2-lipidA  (cytosol)

12. 3-deoxy-D-manno-octulosonic acid transferase III (LPS core biosynthesis) (MOAT3C), EC 2.4.99.12
   CMP-3-deoxy-D-manno-octulosonate + phospho-heptosyl-phospho-heptosyl-heptosyl-kdo2-lipidA → CMP + proton + kdo-phospho-heptosyl-phospho-heptosyl-heptosyl-kdo2-lipidA  (cytosol)

13. rhamnosyltransferase I (LPS core biosynthesis) (RHAT1), EC 2.4.1.-
   dTDP-L-rhamnose + kdo-phospho-heptosyl-phospho-heptosyl-heptosyl-kdo2-lipidA → dTDP + proton + inner core oligosaccharide lipid A (E coli)  (cytosol)

14. glucosyltransferase I (LPS core synthesis) (GLCTR1), EC 2.4.1.-
   inner core oligosaccharide lipid A (E coli) + UDPglucose → glucosyl-inner core oligosaccharide lipid A + proton + UDP  (cytosol)

15. galactosyltransferase I (LPS core synthesis) (GALT1), EC 2.4.1.-
   glucosyl-inner core oligosaccharide lipid A + UDPglucose → galactosyl-glucosyl-inner core oligosaccharide lipid A + proton + UDP  (cytosol)

16. glucosyltransferase II (LPS core synthesis) (GLCTR2), EC 2.4.1.-
   galactosyl-glucosyl-inner core oligosaccharide lipid A + UDPglucose → glucosyl-galactosyl-glucosyl-inner core oligosaccharide lipid A + proton + UDP  (cytosol)

17. glucosyltransferase III (LPS core synthesis) (GLCTR3), EC 2.4.1.-
   glucosyl-galactosyl-glucosyl-inner core oligosaccharide lipid A + UDPglucose → glucosyl-glucosyl-galactosyl-glucosyl-inner core oligosaccharide lipid A + proton + UDP  (cytosol)

18. heptosyltransferase IV (LPS core synthesis) (HEPT4), EC 2.4.1.56
   ADP-L-glycero-D-manno-heptose + glucosyl-glucosyl-galactosyl-glucosyl-inner core oligosaccharide lipid A → ADP + core oligosaccharide lipid A + proton  (cytosol)

19. 3-deoxy-D-manno-octulosonic acid transferase (MOAT), EC 2.4.99.12
   CMP-3-deoxy-D-manno-octulosonate + 2,3,23-Tetrakis(beta-hydroxymyristoyl)-D-glucosaminyl-1,6-beta-D-glucosamine 1,4-bisphosphate → CMP + proton + KDO-lipid IV(A)  (cytosol)

20. sedoheptulose 7-phosphate isomerase (reversible) (S7PIr), EC 5.3.1.-
   Sedoheptulose 7-phosphate ⇌ D-Glycero-D-manno-heptose 7-phosphate  (cytosol)

21. D-glycero-D-manno-heptose 7-phosphate kinase (GMHEPK), EC 2.7.1.167, 2.7.7.70
   ATP + D-Glycero-D-manno-heptose 7-phosphate → ADP + D-Glycero-D-manno-heptose 1,7-bisphosphate + proton  (cytosol)

22. D-glycero-D-manno-heptose 1,7-bisphosphate phosphatase (GMHEPPA), EC 3.1.3.82, 3.1.3.83
   D-Glycero-D-manno-heptose 1,7-bisphosphate + Water → D-Glycero-D-manno-heptose 1-phosphate + hydrogenphosphate  (cytosol)

23. D-glycero-D-manno-hepose 1-phosphate adenyltransferase (GMHEPAT), EC 2.7.1.167, 2.7.7.70
   ATP + D-Glycero-D-manno-heptose 1-phosphate + proton → ADP-D-glycero-D-manno-heptose + Diphosphate  (cytosol)

24. ADP-D-glycero-D-manno-heptose epimerase (AGMHE), EC 5.1.3.20
   ADP-D-glycero-D-manno-heptose → ADP-L-glycero-D-manno-heptose  (cytosol)

25. dTDP-4-dehydrorhamnose reductase, reversible (TDPDRRr), EC 1.1.1.133
   dTDP-4-dehydro-6-deoxy-L-mannose(2-) + proton + Nicotinamide adenine dinucleotide phosphate - reduced ⇌ dTDP-L-rhamnose + Nicotinamide adenine dinucleotide phosphate  (cytosol)
   Genes: ERR1022413.contigs.RAST.CDS.4035 or ERR1022413.contigs.RAST.CDS.1665 or ERR1022413.contigs.RAST.CDS.1644

26. UDP-3-O-acetylglucosamine deacetylase (UHGADA), EC 3.5.1.108
   Water + UDP-3-O-(3-hydroxytetradecanoyl)-N-acetylglucosamine → Acetate + UDP-3-O-(3-hydroxytetradecanoyl)-D-glucosamine  (cytosol)

27. UDP-3-O-(3-hydroxymyristoyl)glucosamine acyltransferase (U23GAAT), EC 2.3.1.191
   (R)-3-Hydroxytetradecanoyl-[acyl-carrier protein] + UDP-3-O-(3-hydroxytetradecanoyl)-D-glucosamine → acyl carrier protein + proton + UDP-2,3-bis(3-hydroxytetradecanoyl)glucosamine  (cytosol)
   Genes: ERR1022413.contigs.RAST.CDS.1780

28. Lipid A disaccaride synthase (LPADSS), EC 2.4.1.182
   2,3-Bis(3-hydroxytetradecanoyl)-beta-D-glucosaminyl 1-phosphate + UDP-2,3-bis(3-hydroxytetradecanoyl)glucosamine → proton + Lipid A Disaccharide + UDP  (cytosol)
   Genes: ERR1022413.contigs.RAST.CDS.4602

29. Tetraacyldisaccharide 4kinase (TDSK), EC 2.7.1.130
   ATP + Lipid A Disaccharide → ADP + proton + 2,3,23-Tetrakis(beta-hydroxymyristoyl)-D-glucosaminyl-1,6-beta-D-glucosamine 1,4-bisphosphate  (cytosol)
   Genes: ERR1022413.contigs.RAST.CDS.1255

30. UDP-sugar hydrolase (USHD), EC 3.6.1.45
   Water + UDP-2,3-bis(3-hydroxytetradecanoyl)glucosamine → 2 proton + 2,3-Bis(3-hydroxytetradecanoyl)-beta-D-glucosaminyl 1-phosphate + UMP  (cytosol)
   Genes: ERR1022413.contigs.RAST.CDS.303

Genes: ERR1022413.contigs.RAST.CDS.2739, ERR1022413.contigs.RAST.CDS.4013, ERR1022413.contigs.RAST.CDS.1486, ERR1022413.contigs.RAST.CDS.497, ERR1022413.contigs.RAST.CDS.2242, ERR1022413.contigs.RAST.CDS.4602, ERR1022413.contigs.RAST.CDS.4035, ERR1022413.contigs.RAST.CDS.1665, ERR1022413.contigs.RAST.CDS.1644, ERR1022413.contigs.RAST.CDS.1255, ERR1022413.contigs.RAST.CDS.1780, ERR1022413.contigs.RAST.CDS.303